Organism: Solanum tuberosum
Source: MapMan bin assignment (Mercator4 v7, UniTato)

Genes assigned to this bin (1):
- Soltu.DM.05G006340

MapMan bin: Amino acid metabolism > amino acid degradation > lysine degradation > D-2-hydroxyglutarate synthase
Identifier: 4.6.4.3
Parent bin: Amino acid metabolism > amino acid degradation > lysine degradation
